# Araha.11104s0004 targets

Organism: Arabidopsis halleri
Source: PlantRegMap
Method: promoter motif matches that lie in conserved elements or pass the FunTFBS conservation filter

Targets with a functional binding site (FunTFBS) (35):
Araha.0028s0012, Araha.0626s0008, Araha.0689s0013, Araha.0722s0001, Araha.1084s0014, Araha.1159s0005, Araha.12666s0020, Araha.12776s0003, Araha.13516s0010, Araha.1435s0001, Araha.14813s0004, Araha.15863s0002, Araha.15883s0002, Araha.16776s0002, Araha.18444s0003, Araha.1871s0004, Araha.1893s0010, Araha.1906s0011, Araha.20049s0003, Araha.28740s0003, Araha.30022s0004, Araha.3147s0012, Araha.3806s0018, Araha.43982s0002, Araha.44914s0001,
Araha.4747s0013, Araha.5150s0003, Araha.5367s0003, Araha.56374s0004, Araha.5900s0002, Araha.6174s0028, Araha.6604s0005, Araha.6929s0002, Araha.7283s0002, Araha.8483s0005

Targets with a motif in a conserved element (127):
Araha.0098s0001, Araha.0098s0002, Araha.0265s0001, Araha.0321s0006, Araha.0386s0006, Araha.0391s0007, Araha.0602s0014, Araha.0602s0025, Araha.0626s0007, Araha.0722s0004, Araha.0881s0016, Araha.0971s0021, Araha.10310s0007, Araha.10593s0001, Araha.10789s0009, Araha.11265s0002, Araha.1138s0014, Araha.1138s0015, Araha.1138s0024, Araha.1145s0004, Araha.1159s0010, Araha.11630s0005, Araha.11630s0006, Araha.11756s0312, Araha.12146s0007,
Araha.12732s0003, Araha.12977s0007, Araha.13291s0007, Araha.13516s0018, Araha.1407s0038, Araha.1407s0039, Araha.14524s0008, Araha.14704s0002, Araha.15447s0005, Araha.15483s0005, Araha.15609s0001, Araha.1615s0012, Araha.16445s0005, Araha.16488s0009, Araha.16574s0004, Araha.16804s0016, Araha.17303s0001, Araha.17389s0001, Araha.1744s0006, Araha.18448s0001, Araha.18525s0001, Araha.1857s0001, Araha.18996s0001, Araha.19012s0004, Araha.19208s0001,
Araha.19286s0002, Araha.19411s0001, Araha.2163s0008, Araha.2167s0008, Araha.2214s0010, Araha.2296s0009, Araha.22999s0004, Araha.23444s0005, Araha.23444s0006, Araha.2415s0005, Araha.24952s0001, Araha.2506s0002, Araha.25486s0001, Araha.25971s0004, Araha.26638s0002, Araha.2756s0001, Araha.2779s0008, Araha.29128s0003, Araha.29206s0002, Araha.29924s0003, Araha.3034s0045, Araha.3105s0044, Araha.31329s0004, Araha.3134s0009, Araha.3134s0017,
Araha.31503s0003, Araha.3284s0022, Araha.3353s0003, Araha.3353s0004, Araha.33615s0001, Araha.3362s0025, Araha.34834s0006, Araha.35000s0002, Araha.35014s0003, Araha.38495s0002, Araha.3974s0010, Araha.40054s0001, Araha.41373s0002, Araha.4249s0020, Araha.4262s0012, Araha.43517s0003, Araha.4414s0021, Araha.4538s0009, Araha.4590s0004, Araha.4647s0002, Araha.46613s0001, Araha.48675s0012, Araha.5020s0003, Araha.5144s0009, Araha.5406s0003,
Araha.5498s0015, Araha.5635s0017, Araha.5855s0005, Araha.5855s0006, Araha.6102s0001, Araha.6308s0005, Araha.6424s0018, Araha.6616s0006, Araha.6635s0005, Araha.6837s0006, Araha.6840s0001, Araha.7283s0008, Araha.7283s0009, Araha.7562s0003, Araha.7837s0023, Araha.7900s0004, Araha.8060s0005, Araha.8372s0001, Araha.8755s0004, Araha.8775s0004, Araha.8792s0001, Araha.8849s0002, Araha.9462s0004, Araha.9570s0012, Araha.9585s0004,
Araha.9764s0015, Araha.9941s0009
